IMP biosynthesis via salvage pathway in Aspergillus tanneri

Class: Purine metabolism. Proteins placed by automatic annotation (unreviewed entries).

Other members. Genes: EYZ11_009474 (A0A4S3J9Z0)
